23S rRNA modification in Caproicibacter fermentans 7D4C2

Genome GCF_014303955.1 (Clostridia); 7 of 12 orthologous groups present.

- RlmH, 23S rRNA pseudoU1915 N3-methylase RlmH (COG1576; EC 2.1.1.177): HCR03_RS02720 (WP_187036578.1, 159 aa)
- RlmK, 23S rRNA G2069 N7-methylase RlmK or C1962 C5-methylase RlmI (COG1092; EC 2.1.1.264): HCR03_RS09055 (WP_187037792.1, 409 aa), HCR03_RS17405 (WP_066646439.1, 287 aa)
- RlmL, 23S rRNA G2445 N2-methylase RlmL (COG0116; EC 2.1.1.173): HCR03_RS01015 (WP_187036267.1, 373 aa)
- RlmN, 23S rRNA A2503 and tRNA A37 adenine C2-methylase RlmN (COG0820; EC 2.1.1.192): HCR03_RS03385 (WP_267459232.1, 340 aa)
- RlhA, 23S rRNA C2501 and tRNA U34 5'-hydroxylation protein RlhA/YrrN/YrrO (COG0826): HCR03_RS03900 (WP_228725090.1, 411 aa), HCR03_RS11455 (WP_228724955.1, 696 aa)
- RluA, 23S rRNA- or tRNA-specific pseudouridine synthase RluA (COG0564; EC 5.4.99.28;EC 5.4.99.29): HCR03_RS00830 (WP_228725046.1, 306 aa), HCR03_RS02765 (WP_187036591.1, 303 aa), HCR03_RS19610 (WP_228725230.1, 81 aa)
- MrnC, 23S rRNA maturation mini-RNase III (COG1939; EC 3.1.26.-): HCR03_RS02780 (WP_066644199.1, 131 aa)
Not found in this genome: RlmE (COG0293), RlmF (COG3129), RlmJ (COG2961), RlmM (COG2933), YhaM (COG3481)
